Organism: Thiemannella venezuelensis. Proteins placed by automatic annotation (unreviewed entries).

Sub-pathway: 7,8-dihydroneopterin triphosphate from GTP
Step 1 of 1: GTP cyclohydrolase I (EC 3.5.4.16). Genes: folE (FHS22_002997, A0A841D5J0)
  GTP + H2O = 7,8-dihydroneopterin 3'-triphosphate + formate + H(+) [RHEA:17473]

Pathway: 7,8-dihydroneopterin triphosphate biosynthesis (cofactor biosynthesis) in Thiemannella venezuelensis.
